COPI-independent Golgi-to-ER retrograde traffic

Organism: Gallus gallus
Source: Reactome R-GGA-6811436

Inferred computationally, by protein orthology, from the curated human pathway; names of forms and residue numbers follow that pathway's proteins.

Evidence (PubMed): 9671731, 22130221, 12447383, 23783758, 25233431, 10559986, 10562278

Parent pathway: Golgi-to-ER retrograde transport

Steps, following the curated links (steps without a link are placed after those that make their inputs):

Reaction 1: RAB6:GTP and BICD homodimers bind COPI-independent Golgi-to-ER retrograde cargo
Reaction: RAB6:GTP [Golgi membrane] + COPI-independent Golgi-to-ER cargo [Golgi membrane] + BICD dimer [cytosol] → RAB6:GTP:BICD dimer:COPI-independent retrograde cargo [Golgi membrane]
Where:
  RAB6:GTP = complex of GTP, RAB6A
  COPI-independent Golgi-to-ER cargo = any of GALNT2(1-571), GALNT1(1-559) (RCJMB04_17f16)
  BICD dimer = any of BICD1 dimer, BICD2 dimer
  BICD1 dimer = complex of 2 BICD1
  BICD2 dimer = complex of 2 BICD2
  RAB6:GTP:BICD dimer:COPI-independent retrograde cargo = complex of RAB6:GTP, COPI-independent Golgi-to-ER cargo, BICD dimer
Evidence (PubMed): 10359595, 9050864, 9671731, 11483508, 12447383, 25233431, 10559986, 16314391, 10562278, 17827179, 15483056, 19635840
Next: step 2

Reaction 2: RAB6:GTP displaces PAFAH1B1 from dynein:dynactin complex
Reaction: RAB6:GTP:BICD dimer:COPI-independent retrograde cargo [Golgi membrane] + Dynein:Dynactin:microtubules:PAFAH1B1 [cytosol] → RAB6:GTP:BICD dimer:COPI-independent retrograde cargo:Dynein:Dynactin:microtubules [Golgi membrane] + PAFAH1B1 [cytosol]
Where:
  Dynein:Dynactin:microtubules:PAFAH1B1 = complex of Dynein:Dynactin:microtubule, PAFAH1B1
  Dynein:Dynactin:microtubule = complex of Dynein complex, Microtubule, Dynactin
  Dynein complex = complex of 2 DICs, 2 DLCs, 2 DLIs, DHC dimer
  DICs = any of DYNC1I1, DYNC1I2
  DLCs = any of DYL2, DYNLL2
  DLIs = any of DYNC1LI2, DYNC1LI1
  DHC dimer = complex of 2 DYNC1H1
  Microtubule = complex of 13 Microtubule protofilament
  Dynactin = complex of Dynactin arm, Dynactin rod
  Dynactin arm = complex of DCTN1 dimer, Dynactin shoulder
  DCTN1 dimer = complex of 2 DCTN1-2
  Dynactin shoulder = complex of DCTN3 dimer, Dynamitin tetramer
  DCTN3 dimer = complex of 2 DCTN3
  Dynamitin tetramer = complex of 4 DCTN2
  Dynactin rod = complex of ACTR10:DCTN4:DCTN5:DCTN6, Ghost homologue of CAPZ, Arp1 octameric polymer
  ACTR10:DCTN4:DCTN5:DCTN6 = complex of Pointed end complex, ACTR10
  Pointed end complex = complex of DCTN6, DCTN4, DCTN5
  Arp1 octameric polymer = complex of 8 ACTR1A
  RAB6:GTP:BICD dimer:COPI-independent retrograde cargo:Dynein:Dynactin:microtubules = complex of RAB6:GTP:BICD dimer:COPI-independent retrograde cargo, Dynein:Dynactin:microtubule
Evidence (PubMed): 11483508, 12447383, 23783758, 25233431, 12401177, 17827179, 15483056
Next: step 3

Reaction 3: Dynein drives COPI-independent retrograde traffic from the Golgi to the ER
Reaction: RAB6:GTP:BICD dimer:COPI-independent retrograde cargo:Dynein:Dynactin:microtubules [Golgi membrane] + ATP [cytosol] → ADP [cytosol] + Dynein:Dynactin:microtubule [cytosol] + BICD dimer [cytosol] + RAB6:GTP:COPI-independent retrograde Golgi-to-ER cargo [endoplasmic reticulum membrane]
Activators (+): 2-lysophosphatidylcholine [Golgi membrane]
Where:
  RAB6:GTP:COPI-independent retrograde Golgi-to-ER cargo = complex of RAB6:GTP, COPI-independent Golgi-to-ER cargo
  2-lysophosphatidylcholine = 1-O-acyl-sn-glycero-3-phosphocholine(1+)
Evidence (PubMed): 25233431, 18664496, 10559986, 24891604, 10562278, 25453831

Reaction 4: PLA2s hydrolyze phospholipids at the Golgi membrane
Reaction: H2O [cytosol] + PC [Golgi membrane] → 2-lysophosphatidylcholine [Golgi membrane] + fatty acid [cytosol]
Catalysed by: cPLA2s [cytosol], A2-type glycerophospholipase activity (EC 3.1.1.4)
Where:
  PC = 1,2-diacyl-sn-glycero-3-phosphocholine
  cPLA2s = any of PLA2G4A, PLA2G6
Evidence (PubMed): 10359595, 9671731, 11080672, 18641641, 22130221, 20420828, 12432908, 19753100

Reaction 5: LPAAT3 acylates lysophosphatidylcholine to yield phosphatidylcholine
Reaction: AA-CoA [cytosol] + 2-lysophosphatidylcholine [Golgi membrane] → PC [Golgi membrane] + CoA-SH [cytosol]
Catalysed by: AGPAT3 [Golgi membrane], 1-acylglycerol-3-phosphate O-acyltransferase activity (EC 2.3.1.51)
Where:
  AA-CoA = arachidonoyl-CoA(4-)
  CoA-SH = coenzyme A(4-)
Evidence (PubMed): 22562055, 25233431, 21173190, 12925777, 19635840

Genes (24): ACTR10, ACTR1A, AGPAT3, BICD1, BICD2, DCTN1, DCTN2, DCTN3, DCTN4, DCTN5, DCTN6, DYL2, DYNC1H1, DYNC1I1, DYNC1I2, DYNC1LI1, DYNC1LI2, DYNLL2, GALNT2, PAFAH1B1, PLA2G4A, PLA2G6, RAB6A, RCJMB04_17f16